Pathway: D-Amino acid metabolism - Polaribacter litorisediminis
KEGG pathway plit00470
Organism: Polaribacter litorisediminis (Prokaryotes > Bacteria > Bacteroidota > Polaribacter)
Genes are placed on KEGG's reference pathway by orthology. The organism may not use every step.
Class: Metabolism > Metabolism of other amino acids

Hydroxyproline degradation, trans-4-hydroxy-L-proline => 2-oxoglutarate (module M00948, partly present):
1. Hydroxyproline <=> cis-4-Hydroxy-D-proline (R03296, EC 5.1.1.8). Catalysed by 4-hydroxyproline epimerase: K8354_12175.
2. cis-4-Hydroxy-D-proline => 1-Pyrroline-4-hydroxy-2-carboxylate. Reaction R11428. No gene is listed for this step.
3. 1-Pyrroline-4-hydroxy-2-carboxylate => 2,5-Dioxopentanoate. 1-Pyrroline-4-hydroxy-2-carboxylate + H2O <=> 2,5-Dioxopentanoate + Ammonia (R02280, EC 3.5.4.22). Catalysed by 1-pyrroline-4-hydroxy-2-carboxylate deaminase: K8354_12190.
4. 2,5-Dioxopentanoate => 2-Oxoglutarate. 2,5-Dioxopentanoate + NADP+ + H2O <=> 2-Oxoglutarate + NADPH + H+ (R00264, EC 1.2.1.26). Catalysed by 2,5-dioxopentanoate dehydrogenase: K8354_12185.

Further reactions:
L-Alanine <=> D-Alanine (R00401, EC 5.1.1.1). Catalysed by alanine racemase: alr (K8354_13665).
D-Alanine => D-Alanyl-D-alanine. ATP + 2 D-Alanine <=> ADP + Orthophosphate + D-Alanyl-D-alanine (R01150, EC 6.3.2.4). Catalysed by D-alanine-D-alanine ligase: K8354_01655.
D-Glutamine => D-Glutamate. D-Glutamine + H2O <=> D-Glutamate + Ammonia (R01579, EC 3.5.1.2). Catalysed by glutaminase: K8354_11145.
D-Glutamate => UDP-N-acetylmuramoyl-L-alanyl-D-glutamate. ATP + UDP-N-acetylmuramoyl-L-alanine + D-Glutamate <=> ADP + Orthophosphate + UDP-N-acetylmuramoyl-L-alanyl-D-glutamate (R02783, EC 6.3.2.9). Catalysed by UDP-N-acetylmuramoylalanine--D-glutamate ligase: murD (K8354_11210).
L-Glutamate <=> D-Glutamate (R00260, EC 5.1.1.3). Catalysed by glutamate racemase: murI (K8354_00885).
D-Phenylalanine => Phenylpyruvate. D-Phenylalanine + H2O + Quinone <=> Phenylpyruvate + Ammonia + Hydroquinone (R01374, EC 1.4.5.1). Catalysed by D-amino-acid dehydrogenase: K8354_12170.
LL-2,6-Diaminoheptanedioate <=> meso-2,6-Diaminoheptanedioate (R02735, EC 5.1.1.7). Catalysed by diaminopimelate epimerase: dapF (K8354_08020).
meso-2,6-Diaminoheptanedioate => L-Lysine. meso-2,6-Diaminoheptanedioate <=> L-Lysine + CO2 (R00451, EC 4.1.1.20). Catalysed by diaminopimelate decarboxylase: lysA (K8354_06625).
